Pathway: Viral life cycle - HIV-1 - Panthera tigris altaica (Amur tiger)
KEGG pathway ptg03250
Organism: Panthera tigris altaica (Amur tiger) (Eukaryotes > Animals > Mammals > Carnivora)
Genes are placed on KEGG's reference pathway by orthology. The organism may not use every step.
Class: Genetic Information Processing > Information processing in viruses

## Interactions and regulation (reference wiring, genes placed by orthology)
  PPIA binds TNPO3.
  TNPO3 binds CPSF6/CPSF7.
  CPSF6/CPSF7 binds TNPO3.
  TNPO3 binds PPIA.
  RAN binds XPO1.
  AFF4 binds CDK9, CCNT1/CCNT2, ELL2/ELL/ELL3 and MLLT3/MLLT1.
  CDK9 phosphorylates NELFA/NELFB/NELFCD and SUPT4H1/SUPT5H.

## Genes
  FURIN (102959189): furin, paired basic amino acid cleaving enzyme [K01349; EC 3.4.21.75]
  CDK9 (102964867): cyclin dependent kinase 9 [K02211; EC 2.7.11.22, 2.7.11.23]
  PPIA (102963983): peptidylprolyl isomerase A [K03767; EC 5.2.1.8]
  CCR5 (102950303): C-C chemokine receptor type 5 [K04180]
  CXCR4 (102955333): C-X-C motif chemokine receptor 4 [K04189]
  EP300 (102953207): E1A binding protein p300 [K04498; EC 2.3.1.48]
  CREBBP (102968704): CREB binding protein [K04498; EC 2.3.1.48]
  KAT2B (102955875): lysine acetyltransferase 2B [K06062; EC 2.3.1.48]
  KAT2A (102972197): lysine acetyltransferase 2A [K06062; EC 2.3.1.48]
  CD4 (102954103): CD4 molecule [K06454]
  BST2 (102955435): bone marrow stromal cell antigen 2 [K06731]
  RAN (102954016): RAN, member RAS oncogene family [K07936]
  PIN1 (102963180): peptidylprolyl cis/trans isomerase, NIMA-interacting 1 [K09578; EC 5.2.1.8]
  MAP1B (102970021): microtubule associated protein 1B [K10429]
  MAP1A (102970897): microtubule associated protein 1A [K10429]
  TRIM34 (102971923): tripartite motif-containing protein 34 [K10648; EC 2.3.2.27]
  SMARCB1 (102966291): SWI/SNF related, matrix associated, actin dependent regulator of chromatin, subfamily b, member 1 [K11648]
  RANBP2 (102949686): RAN binding protein 2 [K12172; EC 2.3.2.-]
  TSG101 (102961846): tumor susceptibility 101 [K12183]
  CHMP4A (102962330): charged multivesicular body protein 4A [K12194]
  CHMP4B (102964081): charged multivesicular body protein 4B [K12194]
  VPS4A (102950702): vacuolar protein sorting 4 homolog A [K12196]
  VPS4B (102951832): vacuolar protein sorting 4 homolog B [K12196]
  PDCD6IP (102961764): programmed cell death 6 interacting protein [K12200]
  XPO1 (102955278): exportin 1 [K14290]
  NUP153 (102955822): nuclear pore complex protein Nup153 [K14296]
  CPSF6 (102955022): cleavage and polyadenylation specificity factor subunit 6/7 [K14398]
  CPSF7 (102955653): cleavage and polyadenylation specificity factor subunit 6/7 [K14398]
  MX2 (102956399): interferon-induced GTP-binding protein Mx2 [K14754]
  MX1 (102971334): interferon-induced GTP-binding protein Mx1 [K14754]
  SUPT4H1 (102953607): transcription elongation factor SPT4 [K15171]
  SUPT5H (102968642): transcription elongation factor SPT5 [K15172]
  NELFA (102964740): negative elongation factor A [K15179]
  NELFB (102952203): negative elongation factor B [K15180]
  NELFCD (102964253): negative elongation factor C/D [K15181]
  ELL2 (102957093): elongation factor for RNA polymerase II 2 [K15183]
  ELL (102970060): elongation factor for RNA polymerase II [K15183]
  ELL3 (102972360): elongation factor for RNA polymerase II 3 [K15183]
  AFF4 (102960270): AF4/FMR2 family member 4 [K15185]
  MLLT3 (102957028): MLLT3, super elongation complex subunit [K15187]
  MLLT1 (102970955): MLLT1, super elongation complex subunit [K15187]
  CCNT1 (102948575): cyclin T [K15188]
  CCNT2 (102953093): cyclin T [K15188]
  TNPO3 (102960028): transportin 3 [K15436]
  BICD2 (102954236): BICD cargo adaptor 2 [K18739]
  BICD1 (102958851): BICD cargo adaptor 1 [K18739]
  102971284: DNA dC->dU-editing enzyme APOBEC-3-like [K18750; EC 3.5.4.-]
  SAMHD1 (102967282): SAM and HD domain containing deoxynucleoside triphosphate triphosphohydrolase 1 [K22544; EC 3.1.5.-]
  PSIP1 (102966822): PC4 and SFRS1-interacting protein [K25057]
  SERINC5 (102961385): serine incorporator 5 [K25655]
  SERINC3 (102960788): serine incorporator 3 [K25661]
  FEZ1 (102972791): fasciculation and elongation protein zeta 1 [K25663]
  MDFIC (102951590): MyoD family inhibitor domain-containing protein [K27688]
